Protein neddylation in Rhizopus delemar RA 99-880

Class: Protein modification. Proteins placed by automatic annotation (unreviewed entries).

Other members. Genes: RO3G_15075 (I1CPI4)
